# Taurine and hypotaurine metabolism - Streptococcus dysgalactiae subsp. equisimilis RE378
KEGG pathway sda00430
Organism: Streptococcus dysgalactiae subsp. equisimilis RE378 (Prokaryotes > Bacteria > Bacilli > Streptococcus)
The steps and any description are KEGG's general ones. This genome's genes are matched to them by orthology.
Class: Metabolism > Metabolism of other amino acids

## Phosphate acetyltransferase-acetate kinase pathway, acetyl-CoA => acetate (module M00579, complete in this genome)
Step 1: Acetyl-CoA <=> Acetyl phosphate. Acetyl-CoA + Orthophosphate <=> CoA + Acetyl phosphate (R00230, EC 2.3.1.8). Catalysed by phosphate acetyltransferase: pta (GGS_0866).
Step 2: Acetyl phosphate <=> Acetate. ATP + Acetate <=> ADP + Acetyl phosphate (R00315, EC 2.7.2.1). Catalysed by acetate kinase: ackA (GGS_0133).

## Modules complete in this genome
  Phosphate acetyltransferase-acetate kinase pathway, acetyl-CoA => acetate (M00579)
